Glycerophospholipid metabolism in Halapricum desulfuricans

Class: Membrane lipid metabolism. Proteins placed by automatic annotation (unreviewed entries).

Member: sn-glycerol-1-phosphate dehydrogenase (EC 1.1.1.261). Genes: gldA (HSR122_0193, A0A897MZU3), gldA (HSEST_0091, A0A897NS74)
  sn-glycerol 1-phosphate + NADP(+) = dihydroxyacetone phosphate + NADPH + H(+) [RHEA:21416]
  sn-glycerol 1-phosphate + NAD(+) = dihydroxyacetone phosphate + NADH + H(+) [RHEA:21412]
Member: CDP-2,3-bis-(O-geranylgeranyl)-sn-glycerol synthase (EC 2.7.7.67). Genes: cdsA (HSR122_2475, A0A897NBT8), cdsA (HSEST_0604, A0A897NPI1)
  2,3-bis-O-(geranylgeranyl)-sn-glycerol 1-phosphate + CTP + H(+) = CDP-2,3-bis-O-(geranylgeranyl)-sn-glycerol + diphosphate [RHEA:25690]
